# Vibrio sp. LQ2

Carbohydrate-active enzymes of this genome, by CAZy family (locus or protein name [GenBank protein]).
Taxonomy ID: 2883075
Lineage: cellular organisms; Bacteria; Pseudomonadati; Pseudomonadota; Gammaproteobacteria; Vibrionales; Vibrionaceae; Vibrio; unclassified Vibrio
Glycoside Hydrolases (GH) in 36 proteins; GlycosylTransferases (GT) in 29 proteins; Polysaccharide Lyases (PL) in 3 proteins; Carbohydrate Esterases (CE) in 4 proteins; Auxiliary Activitys (AA) in 1 proteins; Carbohydrate-Binding Modules (CBM) in 14 proteins

GH1
  LGV68_01895 [USP06084.1]
GH2
  LGV68_03400 [USP06371.1]
GH3
  LGV68_16500 (NagZ) [USP04841.1]
  LGV68_12940 [USP04168.1]
GH9
  LGV68_16885 [USP04916.1]
GH13
  LGV68_06915 (TreC) [USP07022.1]
  LGV68_13355 [USP04248.1]
  LGV68_14665 [USP04494.1]
GH18+CBM5
  LGV68_13655 [USP04304.1]
GH20
  LGV68_16895 [USP04918.1]
  LGV68_19545 [USP05412.1]
GH23
  LGV68_16430 [USP04827.1]
  LGV68_16465 (SltY) [USP04834.1]
  LGV68_07120 (MltF) [USP07061.1]
  LGV68_01225 [USP07901.1]
  LGV68_10350 (MltC) [USP07663.1]
GH23+CBM50+CBM50+CBM50
  LGV68_19460 [USP05396.1]
GH31
  LGV68_09615 [USP07536.1]
GH32
  LGV68_01990 [USP06102.1]
GH36
  LGV68_02650 [USP06224.1]
GH38
  LGV68_14450 (MngB) [USP04453.1]
GH73
  LGV68_19680 (FlgJ) [USP05437.1]
GH77
  LGV68_21210 (MalQ) [USP05714.1]
GH94
  LGV68_16900 [USP04919.1]
GH102
  LGV68_11480 (MltA) [USP03885.1]
GH103
  LGV68_06100 [USP06872.1]
GHnc
  LGV68_05330 [USP06724.1]
  LGV68_03840 [USP06447.1]
  LGV68_10800 [USP03758.1]
  LGV68_01000 (MltG) [USP05917.1]
  LGV68_06825 [USP07009.1]
GT1
  LGV68_17370 [USP05011.1]
GT2
  LGV68_18790 [USP05272.1]
  LGV68_02060 [USP06114.1]
  LGV68_18690 [USP05252.1]
  LGV68_18800 [USP05274.1]
  LGV68_09835 [USP07576.1]
  LGV68_09495 [USP07514.1]
GT4
  LGV68_18705 [USP05255.1]
  LGV68_09840 [USP07577.1]
  LGV68_18685 [USP05251.1]
  LGV68_18680 [USP05250.1]
  LGV68_09845 [USP07578.1]
GT5
  LGV68_02490 (GlgA) [USP07747.1]
GT9
  LGV68_18695 [USP05253.1]
  LGV68_18715 (WaaF) [USP05257.1]
  LGV68_18720 (fragment) [USP05258.1]
GT11
  LGV68_18765 [USP05267.1]
GT19
  LGV68_19415 (LpxB) [USP05388.1]
GT28
  LGV68_10970 (MurG) [USP03789.1]
GT30
  LGV68_18710 (WaaA) [USP05256.1]
GT35
  LGV68_21205 [USP05713.1]
GT51
  LGV68_13445 (MtgA) [USP04265.1]
  LGV68_15680 [USP04679.1]
  LGV68_16950 (MrcB) [USP04929.1]
GT119
  LGV68_06820 (RodA) [USP07008.1]
  LGV68_10965 (FtsW) [USP03788.1]
GT121
  LGV68_18725 [USP05259.1]
GT122
  LGV68_18795 [USP05273.1]
GTnc
  LGV68_18785 [USP05271.1]
PL2
  LGV68_08360 [USP07302.1]
PL9
  LGV68_08390 [USP07308.1]
PL22
  LGV68_08345 [USP07299.1]
CE4
  LGV68_18070 (PuuE) [USP05140.1]
CE8
  LGV68_08395 [USP07309.1]
CE9
  LGV68_06595 (NagA) [USP06965.1]
CE11
  LGV68_10995 (LpxC) [USP03793.1]
AA10+CBM5
  LGV68_14430 [USP04449.1]
CBM5+GH18
  LGV68_17495 [USP05031.1]
CBM5+GH19
  LGV68_11785 [USP03946.1]
CBM41+CBM48+GH13+GH13
  LGV68_04535 (PulA) [USP06578.1]
CBM48+GH13
  LGV68_21215 (GlgB) [USP05715.1]
  LGV68_13725 (GlgX) [USP04318.1]
CBM50
  LGV68_10680 (NlpD) [USP07726.1]
  LGV68_20350 [USP05556.1]
  LGV68_13595 [USP04292.1]
  LGV68_13925 [USP04357.1]
CBM50+CBM50+CBM50
  LGV68_20835 [USP05646.1]